Vancomycin resistance - Vibrio neocaledonicus
KEGG pathway vnl01502
Organism: Vibrio neocaledonicus (Prokaryotes > Bacteria > other Gammaproteobacteria > Vibrio)
Derived from the reference map by orthology, which does not show that the pathway is active here.
Only part of this genome's gene assignments is listed here.
Class: Human Diseases > Drug resistance: antimicrobial

Vancomycin (VCM) is a glycopeptide antibiotic agent that inhibits the synthesis of peptidolgycan in the production of bacterial cell walls. It is active in most Gram-positive bacteria and acts by binding to the D-Ala-D-Ala C-terminus of pentapeptide, thus blocking the addition of subunits to the peptidoglycan backbone. The resistance to VCM was first described among enterococci in the late 1980s in Europe. Subsequently, vancomycin-resistant enteococci (VRE) have been observed in many countries. The genes encoding resistance are carried on plasmids that can tranfer themselves from cell to cell and on tranponsons that can jump from plamids to the chromosome. Up to now, at least six resistance operon types are characterized, namely VanA, VanB, VanC, VanD, VanE and VanG. The VanA and VanB operons are detected on plasmids or in the chromosome, whereas the rest are found in the chromosome. In addition, Streptomyces, which is non-pathogenic, non-glycopeptide-producing actinomycete, also shows high-level resistance to VCM. In Streptomyces, novel genes (vanK and vanJ) are characterized with no counterparts found in the resistance clusters of pathogenic bacteria. The expression of vancomycin resistance pathway is induced by the VanS-VanR two component system, and D-Ala-D-Lac or D-Ala-D-Ser dipsipeptides are formed in place of D-Ala-D-Ala dipeptide. Thus, VCM cannot bind to pentadepsipeptide[D-Lac] or pentadepsipeptide[D-Ser]. The D-Ala-D-Lac variation shows high levels of resistance to VCM, especially in VanA type, wheras the D-Ala-D-Ser variation shows low levels of resistance. The modified pepidoglycan can interact with cross-linking enzymes (PBPs), thus cell wall is successfully formed.

## Genes
* D3H41_02130: phospho-N-acetylmuramoyl-pentapeptide-transferase [K01000; EC 2.7.8.13]
* alr (D3H41_14875): alanine racemase [K01775; EC 5.1.1.1]
* D3H41_18340: D-alanine--D-alanine ligase [K01921; EC 6.3.2.4]
* murF (D3H41_02125): UDP-N-acetylmuramoyl-tripeptide--D-alanyl-D-alanine ligase [K01929; EC 6.3.2.10]
* murG (D3H41_02145): undecaprenyldiphospho-muramoylpentapeptide beta-N-acetylglucosaminyltransferase [K02563; EC 2.4.1.227]
